Hopanoid biosynthesis in Amycolatopsis sacchari

Class: Secondary metabolite biosynthesis. Proteins placed by automatic annotation (unreviewed entries).

Other members. Genes: SAMN05421835_107176 (A0A1I3TAT5)
